EMBL GEMs Nocardia mikamii NBRC 108933: Pentose phosphate pathway
Organism: Nocardia mikamii NBRC 108933
9 reactions and 10 genes.
The model file names no subsystems; reactions are grouped by the subsystem or pathway that their identifiers have in BiGG, VMH, KEGG or MetaCyc, so a group may be only a fragment of its pathway.

reaction | equation | compartment | EC | gene rule | PMID
G6PBDH: Beta-D-Glucose-6-phosphate NADP+ 1-oxoreductase | NADP+ + Beta D glucose 6 phosphate => 6-phospho-D-glucono-1,5-lactone + H+ + NADPH | cytosol | 1.1.1.49 | WP_063000777.1 | -
G6PDH2r: Glucose 6-phosphate dehydrogenase | D-Glucose 6-phosphate + NADP+ <=> 6-phospho-D-glucono-1,5-lactone + H+ + NADPH | cytosol | 1.1.1.49 | WP_062997606.1 or WP_063000777.1 | -
PGL: 6-phosphogluconolactonase | 6-phospho-D-glucono-1,5-lactone + H2O => 6-Phospho-D-gluconate + H+ | cytosol | 3.1.1.31 | WP_062996746.1 or WP_062997610.1 or WP_084512929.1 | -
GND: Phosphogluconate dehydrogenase | 6-Phospho-D-gluconate + NADP+ => CO2 + NADPH + D-Ribulose 5-phosphate | cytosol | 1.1.1.44 | WP_062995149.1 | -
RPE: Ribulose 5-phosphate 3-epimerase | D-Ribulose 5-phosphate <=> D-Xylulose 5-phosphate | cytosol | 5.1.3.1 | WP_062997678.1 | -
TKT1: Transketolase | Alpha-D-Ribose 5-phosphate + D-Xylulose 5-phosphate <=> Glyceraldehyde 3-phosphate + Sedoheptulose 7-phosphate | cytosol | 2.2.1.1 | WP_062997602.1 | -
TALA: Transaldolase | Glyceraldehyde 3-phosphate + Sedoheptulose 7-phosphate <=> D-Erythrose 4-phosphate + D-Fructose 6-phosphate | cytosol | 2.2.1.2 | WP_062997604.1 | -
TKT2: Transketolase | D-Erythrose 4-phosphate + D-Xylulose 5-phosphate <=> D-Fructose 6-phosphate + Glyceraldehyde 3-phosphate | cytosol | 2.2.1.1 | WP_062997602.1 | -
RPI: Ribose-5-phosphate isomerase | Alpha-D-Ribose 5-phosphate <=> D-Ribulose 5-phosphate | cytosol | 5.3.1.6 | WP_062962784.1 | -